A KEGG organism pathway
Organism: Staphylococcus aureus subsp. aureus Newman (Prokaryotes > Bacteria > Bacilli > Staphylococcus)
Derived from the reference map by orthology, which does not show that the pathway is active here.

[Genes]
rplI (NWMN_0014): 50S ribosomal protein L9 [K02939]
rpsF (NWMN_0357): 30S ribosomal protein S6 [K02990]
rpsR (NWMN_0359): 30S ribosomal protein S18 [K02963]
rplY (NWMN_0464): 50S ribosomal protein L25 [K02897]
rplK (NWMN_0499): 50S ribosomal protein L11 [K02867]
rplA (NWMN_0500): 50S ribosomal protein L1 [K02863]
rplJ (NWMN_0501): 50S ribosomal protein L10 [K02864]
rplL (NWMN_0502): 50S ribosomal protein L7 [K02935]
NWMN_0506: conserved hypothetical protein [K07590]
rpsL (NWMN_0507): 30S ribosomal protein S12 [K02950]
rpsG (NWMN_0508): 30S ribosomal protein S7 [K02992]
rpmF (NWMN_0991): ribosomal protein L32 [K02911]
rpmB (NWMN_1134): 50S ribosomal protein L28 [K02902]
rpsP (NWMN_1148): 30S ribosomal protein S16 [K02959]
rplS (NWMN_1151): 50S ribosomal protein L19 [K02884]
rpsB (NWMN_1166): 30S ribosomal protein S2 [K02967]
rpsO (NWMN_1182): 30S ribosomal protein S15 [K02956]
rpmG (NWMN_1247): 50S ribosomal protein L33 [K02913]
rpsN (NWMN_1248): 30S ribosomal protein S14 [K02954]
rpsA (NWMN_1385): 30S ribosomal protein S1 [K02945]
rpmG (NWMN_1454): 50S ribosomal protein L33 [K02913]
rpsU (NWMN_1478): 30S ribosomal protein S21 [K02970]
rpsT (NWMN_1488): 30S ribosomal protein S20 [K02968]
rpmA (NWMN_1547): 50S ribosomal protein L27 [K02899]
rplU (NWMN_1549): 50S ribosomal protein L21 [K02888]
rplT (NWMN_1572): 50S ribosomal protein L20 [K02887]
rpmI (NWMN_1573): 50S ribosomal protein L35 [K02916]
rpsD (NWMN_1613): 30S ribosomal protein S4 [K02986]
rpmE (NWMN_2024): 50S ribosomal protein L31 type B [K02909]
rpsI (NWMN_2119): 30S ribosomal protein S9 [K02996]
rplM (NWMN_2120): 50S ribosomal protein L13 [K02871]
rplQ (NWMN_2125): 50S ribosomal protein L17 [K02879]
rpsK (NWMN_2127): 30S ribosomal protein S11 [K02948]
rpsM (NWMN_2128): 30S ribosomal protein S13 [K02952]
rpmJ (NWMN_2129): 50S ribosomal protein L36 [K02919]
rplO (NWMN_2133): 50S ribosomal protein L15 [K02876]
rpmD (NWMN_2134): 50S ribosomal protein L30 [K02907]
rpsE (NWMN_2135): 30S ribosomal protein S5 [K02988]
rplR (NWMN_2136): 50S ribosomal protein L18 [K02881]
rplF (NWMN_2137): 50S ribosomal protein L6 [K02933]
rpsH (NWMN_2138): 30S ribosomal protein S8 [K02994]
rpsN (NWMN_2139): 30S ribosomal protein S14 [K02954]
rplE (NWMN_2140): 50S ribosomal protein L5 [K02931]
rplX (NWMN_2141): 50S ribosomal protein L24 [K02895]
rplN (NWMN_2142): 50S ribosomal protein L14 [K02874]
rpsQ (NWMN_2143): 30S ribosomal protein S17 [K02961]
rpmC (NWMN_2144): 50S ribosomal protein L29 [K02904]
rplP (NWMN_2145): 50S ribosomal protein L16 [K02878]
rpsC (NWMN_2146): 30S ribosomal protein S3 [K02982]
rplV (NWMN_2147): 50S ribosomal protein L22 [K02890]
rpsS (NWMN_2148): 30S ribosomal protein S19 [K02965]
rplB (NWMN_2149): 50S ribosomal protein L2 [K02886]
rplW (NWMN_2150): 50S ribosomal protein L23 [K02892]
rplD (NWMN_2151): 50S ribosomal protein L4 [K02926]
rplC (NWMN_2152): 50S ribosomal protein L3 [K02906]
rpsJ (NWMN_2153): 30S ribosomal protein S10 [K02946]
rpmH (NWMN_2614): 50S ribosomal protein L34 [K02914]
NWMN_rRNA01: 16S ribosomal RNA [K01977]
NWMN_rRNA02: 23S ribosomal RNA [K01980]
NWMN_rRNA03: 5S ribosomal RNA [K01985]
NWMN_rRNA04: 5S ribosomal RNA [K01985]
NWMN_rRNA05: 16S ribosomal RNA [K01977]
NWMN_rRNA06: 23S ribosomal RNA [K01980]
NWMN_rRNA07: 5S ribosomal RNA [K01985]
NWMN_rRNA08: 5S ribosomal RNA [K01985]
NWMN_rRNA09: 23S ribosomal RNA [K01980]
NWMN_rRNA10: 16S ribosomal RNA [K01977]
NWMN_rRNA11: 5S ribosomal RNA [K01985]
NWMN_rRNA12: 23S ribosomal RNA [K01980]
NWMN_rRNA13: 16S ribosomal RNA [K01977]
NWMN_rRNA14: 5S ribosomal RNA [K01985]
NWMN_rRNA15: 23S ribosomal RNA [K01980]
NWMN_rRNA16: 16S ribosomal RNA [K01977]

The pathway described above: Ribosome - Staphylococcus aureus subsp. aureus Newman
KEGG pathway sae03010
Class: Genetic Information Processing > Translation
